Pathway: Viral life cycle - HIV-1 - Providencia xihuensis
KEGG pathway pxh03250
Organism: Providencia xihuensis (Prokaryotes > Bacteria > Enterobacteria > Providencia)
Projected from a reference pathway through KEGG orthologs, so not all of it need apply to this organism.
Only part of this genome's gene assignments is listed here.
Class: Genetic Information Processing > Information processing in viruses

## Genes
- ppiA (ACE2AL_01545): peptidyl-prolyl cis-trans isomerase A (cyclophilin A) [K03767; EC 5.2.1.8]
